A KEGG organism pathway
Organism: Nakamurella antarctica (Prokaryotes > Bacteria > Actinomycetota > Nakamurella)
The steps and any description are KEGG's general ones. This genome's genes are matched to them by orthology.
Only part of this genome's gene assignments is listed here.

## Reactions
* Decaprenol phosphate + UDP-N-acetyl-D-glucosamine => GlcNAc-pyrophosphoryldecaprenol. UDP-N-acetyl-D-glucosamine + Decaprenol phosphate <=> UMP + GlcNAc-pyrophosphoryldecaprenol (R12075, EC 2.7.8.35). Catalysed by UDP-GlcNAc:undecaprenyl-phosphate/decaprenyl-phosphate GlcNAc-1-phosphate transferase: EH165_08410.
* GlcNAc-pyrophosphoryldecaprenol + dTDP-L-rhamnose => Rhamnosyl-N-acetyl-glucosaminyl-decaprenyl diphosphate. dTDP-L-rhamnose + GlcNAc-pyrophosphoryldecaprenol <=> dTDP + Rhamnosyl-N-acetyl-glucosaminyl-decaprenyl diphosphate (R12077, EC 2.4.1.289). Catalysed by N-acetylglucosaminyl-diphospho-decaprenol L-rhamnosyltransferase: EH165_10630.

This pathway is Arabinogalactan biosynthesis - Mycobacterium - Nakamurella antarctica.
KEGG pathway nak00572
Class: Metabolism > Glycan biosynthesis and metabolism
